Organism: Erigeron canadensis
Source: MapMan bin assignment (PLAZA 5.0)

Genes assigned to this bin (1):
- ECA236G1018

MapMan bin: Cell cycle organisation > DNA replication > telomere replication > telomerase ribonucleoprotein complex > associated TERT:POT-interacting component ARM
Identifier: 13.2.5.1.3
Parent bin: Cell cycle organisation > DNA replication > telomere replication > telomerase ribonucleoprotein complex
